Oxidative phosphorylation in Streptomyces triticagri

Class: Energy metabolism. Proteins placed by automatic annotation (unreviewed entries).

Member: cytochrome-c oxidase (EC 7.1.1.9). Genes: ctaD (DY218_26660, A0A372LYR3)
  4 Fe(II)-[cytochrome c] + O2 + 8 H(+)(in) = 4 Fe(III)-[cytochrome c] + 2 H2O + 4 H(+)(out) [RHEA:11436]
